# Protein translocation > mitochondrion

Organism: Panicum hallii
Source: MapMan bin assignment (PLAZA 5.0)

Protein translocation > mitochondrion > outer mitochondrion membrane TOM translocation system (10):
- Pahal.1G401400
- Pahal.5G170700
- Pahal.5G237200
- Pahal.9G482600
- Pahal.5G040900
- Pahal.9G170300
- Pahal.9G162200
- Pahal.6G309200
- Pahal.5G412400
- Pahal.5G039500

Protein translocation > mitochondrion > outer mitochondrion membrane SAM insertion system (5):
- Pahal.3G001900
- Pahal.4G312500
- Pahal.3G244600
- Pahal.8G002400
- Pahal.5G104800

Protein translocation > mitochondrion > inner mitochondrion membrane TIM translocation system (17):
- Pahal.9G430500
- Pahal.9G187000
- Pahal.1G372400
- Pahal.1G344000
- Pahal.2G440800
- Pahal.2G202600
- Pahal.5G011400
- Pahal.7G256100
- Pahal.5G149500
- Pahal.9G219400
- Pahal.3G219800
- Pahal.5G481100
- Pahal.9G066600
- Pahal.9G633000
- Pahal.9G430400
- Pahal.9G047700
- Pahal.9G528800

Protein translocation > mitochondrion > inner mitochondrion membrane TIM22 insertion system (10):
- Pahal.1G348900
- Pahal.2G080600
- Pahal.3G016200
- Pahal.3G091300
- Pahal.3G469200
- Pahal.6G280400
- Pahal.8G018000
- Pahal.9G026900
- Pahal.9G216500
- Pahal.9G500000

Protein translocation > mitochondrion > inner mitochondrion membrane presequence-dependent insertion system (3):
Pahal.9G412600, Pahal.9G632000, Pahal.9G632100

Identifier: 23.2
Parent bin: Protein translocation
Child terms with annotated genes: Protein translocation > mitochondrion > outer mitochondrion membrane TOM translocation system (10); Protein translocation > mitochondrion > outer mitochondrion membrane SAM insertion system (5); Protein translocation > mitochondrion > inner mitochondrion membrane TIM translocation system (17); Protein translocation > mitochondrion > inner mitochondrion membrane TIM22 insertion system (10); Protein translocation > mitochondrion > inner mitochondrion membrane presequence-dependent insertion system (3)
